L-methionine biosynthesis via de novo pathway in Neptunomonas qingdaonensis

Class: Amino-acid biosynthesis. Proteins placed by automatic annotation (unreviewed entries).

Sub-pathway: L-homoserine from L-aspartate
Step 1 of 3: aspartate kinase (EC 2.7.2.4). Genes: SAMN05216175_102270 (A0A1I2N2X9)
  L-aspartate + ATP = 4-phospho-L-aspartate + ADP [RHEA:23776]
Step 2 of 3: aspartate-semialdehyde dehydrogenase (EC 1.2.1.11). Genes: asd (SAMN05216175_11497, A0A1I2UXC9), asd (SAMN05216175_11496, A0A1I2V3S4)
  L-aspartate 4-semialdehyde + phosphate + NADP(+) = 4-phospho-L-aspartate + NADPH + H(+) [RHEA:24284]
Step 3 of 3: homoserine dehydrogenase (EC 1.1.1.3). Genes: SAMN05216175_101570 (A0A1I2MJZ1)
  L-homoserine + NAD(+) = L-aspartate 4-semialdehyde + NADH + H(+) [RHEA:15757]

Sub-pathway: O-succinyl-L-homoserine from L-homoserine
Step 1 of 1: homoserine O-succinyltransferase (EC 2.3.1.46). Genes: metXS (SAMN05216175_101349, A0A1I2LZW5)
  L-homoserine + succinyl-CoA = O-succinyl-L-homoserine + CoA [RHEA:22008]

Sub-pathway: L-homocysteine from O-succinyl-L-homoserine
Step 1 of 1. Genes: metZ (SAMN05216175_11485, A0A1I2V018)
  O-succinyl-L-homoserine + hydrogen sulfide = L-homocysteine + succinate [RHEA:27826]

Sub-pathway: L-methionine from L-homocysteine (MetH route)
Step 1 of 1: methionine synthase (EC 2.1.1.13). Genes: SAMN05216175_10657 (A0A1I2RFJ3)
  (6S)-5-methyl-5,6,7,8-tetrahydrofolate + L-homocysteine = (6S)-5,6,7,8-tetrahydrofolate + L-methionine [RHEA:11172]
